N-glycan trimming in the ER and Calnexin/Calreticulin cycle

Organism: Caenorhabditis elegans
Source: Reactome R-CEL-532668; GO: protein folding (GO:0006457)

Inferred computationally, by protein orthology, from the curated human pathway; names of forms and residue numbers follow that pathway's proteins.

Evidence (PubMed): 18303019

Parent pathway: Asparagine N-linked glycosylation
Child pathways:
- Calnexin/calreticulin cycle

Steps (the source gives no order):

Step 1. ENGASE hydrolyses unfolded protein:(GlcNAc)2 (Man(9-5)
Inputs: H2O + Ub-unfolded protein:(GlcNAc)2 (Man)9-5
Outputs: GlcNAc (Man)9-5 + unfolded protein:GlcNAc
Compartment: cytosol
Enzyme or catalyst: eng-1, mannosyl-glycoprotein endo-beta-N-acetylglucosaminidase activity (EC 3.2.1.96)
Where:
  Ub-unfolded protein:(GlcNAc)2 (Man)9-5 = complex of unfolded protein:(GlcNAc)2 (Man)9-5, ubiquitin
  unfolded protein:(GlcNAc)2 (Man)9-5 = any of unfolded protein:(GlcNAc)2 (Man)9, unfolded protein:(GlcNAc)2 (Man)5, unfolded protein:(GlcNAc)2 (Man)8a, unfolded protein:(GlcNAc)2 (Man)8b, unfolded protein:(GlcNAc)2 (Man)8c
  unfolded protein:(GlcNAc)2 (Man)9 = complex of unfolded protein, (GlcNAc)2 (Man)9
  (GlcNAc)2 (Man)9 = N-{alpha-Man-(1->3)-[alpha-Man-(1->2)-alpha-Man-(1->6)]-alpha-Man-(1->6)-[alpha-Man-(1->6)-[alpha-Man-(1->2)-alpha-Man-(1->2)]-alpha-Man-(1->3)]-beta-Man-(1->4)-beta-GlcnAc-(1->4)-beta-GlcNAc}-L-Asn residue
  unfolded protein:(GlcNAc)2 (Man)5 = complex of (GlcNAc)2 (Man)5, unfolded protein
  (GlcNAc)2 (Man)5 = N-{alpha-Man-(1->3)-[alpha-Man-(1->3)-[alpha-Man-(1->6)]-alpha-Man-(1->6)]-beta-Man-(1->4)-beta-GlcNAc-(1->4)-beta-GlcNac}-L-Asn residue
  unfolded protein:(GlcNAc)2 (Man)8a = complex of unfolded protein, (GlcNAc)2 (Man)8a
  (GlcNAc)2 (Man)8a = N(4)-{alpha-D-Man-(1->2)-alpha-D-Man-(1->3)-[alpha-D-Man-(1->2)-alpha-D-Man-(1->3)-[alpha-D-Man-(1->2)-alpha-D-Man-(1->6)]-alpha-D-Man-(1->6)]-beta-D-Man-(1->4)-beta-D-GlcNAc-(1->4)-beta-D-GlcNAc}-Asn residue
  unfolded protein:(GlcNAc)2 (Man)8b = complex of unfolded protein, (GlcNAc)2 (Man)8b
  (GlcNAc)2 (Man)8b = N(4)-{alpha-D-Manp-(1->2)-alpha-D-Manp-(1->2)-alpha-D-Manp-(1->3)-[alpha-D-Manp-(1->3)-[alpha-D-Manp-(1->2)-alpha-D-Manp-(1->6)]-alpha-D-Manp-(1->6)]-beta-D-Manp-(1->4)-beta-D-GlcpNAc-(1->4)-beta-D-GlcpNAc}-Asn residue
  unfolded protein:(GlcNAc)2 (Man)8c = complex of (GlcNAc)2 (Man)8c, unfolded protein
  (GlcNAc)2 (Man)8c = N(4)-{alpha-D-Man-(1->2)-alpha-D-Man-(1->2)-alpha-D-Man-(1->3)-[alpha-D-Man-(1->6)-[alpha-D-Man-(1->2)-alpha-D-Man-(1->3)]-alpha-D-Man-(1->6)]-beta-D-Man-(1->4)-beta-D-GlcNAc-(1->4)-beta-D-GlcNAc}-Asn residue
  ubiquitin = any of UBB(1-76) (F52C6.3), UBB(77-152) (F52C6.3), UBB(153-228) (F52C6.3), Homologues of UBC(1-76), Homologues of UBC(77-152), Homologues of UBC(153-228), Homologues of UBC(229-304), Homologues of UBC(305-380), Homologues of UBC(381-456), Homologues of UBC(457-532), Homologues of UBC(533-608), Homologues of UBC(609-684)
  Homologues of UBC(1-76) = any of ubq-1, ubq-2
  Homologues of UBC(77-152) = any of ubq-1, ubq-2
  Homologues of UBC(153-228) = any of ubq-1, ubq-2
  Homologues of UBC(229-304) = any of ubq-1, ubq-2
  Homologues of UBC(305-380) = any of ubq-1, ubq-2
  Homologues of UBC(381-456) = any of ubq-1, ubq-2
  Homologues of UBC(457-532) = any of ubq-1, ubq-2
  Homologues of UBC(533-608) = any of ubq-1, ubq-2
  Homologues of UBC(609-684) = any of ubq-1, ubq-2
  GlcNAc (Man)9-5 = any of GlcNAc (Man)5, GlcNAc (Man)8a, GlcNAc (Man)8b, GlcNAc (Man)8c, GlcNAc (Man)9
  GlcNAc (Man)5 = alpha-D-Man-(1->3)-[alpha-D-Man-(1->3)-[alpha-D-Man-(1->6)]-alpha-D-Man-(1->6)]-beta-D-Man-(1->4)-beta-D-GlcNAc
  GlcNAc (Man)8a = alpha-D-Man-(1->2)-alpha-D-Man-(1->3)-[alpha-D-Man-(1->2)-alpha-D-Man-(1->3)-[alpha-D-Man-(1->2)-alpha-D-Man-(1->6)]-alpha-D-Man-(1->6)]-beta-D-Man-(1->4)-beta-D-GlcNAc
  GlcNAc (Man)8b = alpha-D-Man-(1->2)-alpha-D-Man-(1->2)-alpha-D-Man-(1->3)-[alpha-D-Man-(1->3)-[alpha-D-Man-(1->2)-alpha-D-Man-(1->6)]-alpha-D-Man-(1->6)]-beta-D-Man-(1->4)-beta-D-GlcNAc
  GlcNAc (Man)8c = alpha-D-Man-(1->2)-alpha-D-Man-(1->2)-alpha-D-Man-(1->3)-[alpha-D-Man-(1->6)-[alpha-D-Man-(1->2)-alpha-D-Man-(1->3)]-alpha-D-Man-(1->6)]-beta-D-Man-(1->4)-beta-D-GlcNAc
  GlcNAc (Man)9 = alpha-D-Man-(1->2)-alpha-D-Man-(1->2)-alpha-D-Man-(1->3)-[alpha-D-Man-(1->2)-alpha-D-Man-(1->3)-[alpha-D-Man-(1->2)-alpha-D-Man-(1->6)]-alpha-D-Man-(1->6)]-beta-D-Man-(1->4)-beta-D-GlcNAc
Evidence (PubMed): 12114544
Follows, from another pathway: Ub-unfolded protein:(GlcNAc)2 (Man)9-5 translocates from ERQC to cytosol (in ER Quality Control Compartment (ERQC))

Step 2. Deglycosylation complex hydrolyses N-glycans from unfolded glycoproteins
Inputs: H2O + Ub-unfolded protein:(GlcNAc)2 (Man)9-5
Outputs: (GlcNAc)2 (Man)9-5 + unfolded protein
Compartment: cytosol
Enzyme or catalyst: Deglycosylation complex [endoplasmic reticulum membrane], peptide-N4-(N-acetyl-beta-glucosaminyl)asparagine amidase activity (active unit: NGLY1 (png-1)) (EC 3.5.1.52)
Where:
  (GlcNAc)2 (Man)9-5 = any of (GlcNAc)2 (Man)5, (GlcNAc)2 (Man)8a, (GlcNAc)2 (Man)8b, (GlcNAc)2 (Man)8c, (GlcNAc)2 (Man)9
  Deglycosylation complex = complex of PSMC1 (rpt-2), ubxn-1, hrdl-1, NGLY1 (png-1), VCP hexamer, cup-2, rad-23(1-409)
  VCP hexamer = complex of 6 VCP (cdc-48.2)
Evidence (PubMed): 15362974, 26611529, 15358861, 16168377, 16055502, 15215856
Follows, from another pathway: Ub-unfolded protein:(GlcNAc)2 (Man)9-5 translocates from ERQC to cytosol (in ER Quality Control Compartment (ERQC))

Members (sub-pathways included) (14): F52C6.3, cdc-48.2, cnx-1, crt-1, cup-2, eng-1, hrdl-1, pdi-3, png-1, rad-23, rpt-2, ubq-1, ubq-2, ubxn-1